A KEGG organism pathway
Organism: Methylorubrum sp. GM97 (Prokaryotes > Bacteria > Alphaproteobacteria > Methylorubrum)
Genes are placed on KEGG's reference pathway by orthology. The organism may not use every step.
Only part of this genome's gene assignments is listed here.

Reactions:
Squalene <=> Diploptene (R07322, EC 5.4.99.17). Catalysed by squalene-hopene/tetraprenyl-beta-curcumene cyclase: shc (MSPGM_19230).
Squalene => Diplopterol. Squalene + H2O <=> Diplopterol (R07323, EC 4.2.1.129). Catalysed by squalene-hopene/tetraprenyl-beta-curcumene cyclase: shc.

This pathway is Sesquiterpenoid and triterpenoid biosynthesis - Methylorubrum sp. GM97.
KEGG pathway metq00909
Class: Metabolism > Metabolism of terpenoids and polyketides

Sesquiterpenoids (C15 terpenoids) are a group of terpenoids consisting of three isoprene units. They are derive from farnesyl diphosphate (FPP) and can be cyclized to produce various skeletal structures. Sesquiterpenoid biosynthesis begins with the loss of diphosphate from FPP under the action of sesquiterpene synthesis enzymes, generating an allylic cation that is highly susceptible to intramolecular attacks. Cyclization of the farnesyl cation may take place onto either of the remaining double bonds with the result that 6-, 10-, or 11-membered rings may be formed. Many sesquiterpenoids have been isolated from plants, fungi, marine organisms, and Streptomyces species. This map shows a few examples of acyclic and cyclic sesquiterpenoids.
